UDP-D-apiose biosynthesis

Organism: Triticum aestivum
Source: Plant Reactome R-TAE-5654894; GO: UDP-D-apiose biosynthetic process (GO:0033352)

Inferred computationally, by protein orthology, from the curated rice pathway; names of forms and residue numbers follow that pathway's proteins.

Part of: Carbohydrate metabolism

Steps:

Step 1. UDP-?-D-glucuronate [cytosol]->UDP-alpha-D-apiose [cytosol]
Equation: UDP-?-D-glucuronate + H+ -> UDP-alpha-D-apiose + CO2
Compartment: cytosol
Catalysed by: Homologues of UDP-D-apiose/UDP-D-xylose synthase (LOC_Os01g73790), catalytic activity
Where:
  UDP-?-D-glucuronate = UDP-alpha-D-glucuronate(3-)
  Homologues of UDP-D-apiose/UDP-D-xylose synthase (LOC_Os01g73790) = any of TraesCS3A02G520600, LOC123072790, LOC123080956

Members (3): LOC123072790, LOC123080956, TraesCS3A02G520600